Tetrahydrofolate biosynthesis in Mucilaginibacter auburnensis

Class: Cofactor biosynthesis. Proteins placed by automatic annotation (unreviewed entries).

Sub-pathway: 2-amino-4-hydroxy-6-hydroxymethyl-7,8-dihydropteridine diphosphate from 7,8-dihydroneopterin triphosphate
Step 3 of 4: dihydroneopterin aldolase (EC 4.1.2.25). Genes: CLV57_2653 (A0A2H9VMF7)
  7,8-dihydroneopterin = 6-hydroxymethyl-7,8-dihydropterin + glycolaldehyde [RHEA:10540]

Sub-pathway: 5,6,7,8-tetrahydrofolate from 7,8-dihydrofolate
Step 1 of 1: dihydrofolate reductase (EC 1.5.1.3). Genes: CLV57_2736 (A0A2H9VMP3)
  (6S)-5,6,7,8-tetrahydrofolate + NADP(+) = 7,8-dihydrofolate + NADPH + H(+) [RHEA:15009]

Not placed at a step:
Other members. Genes: CLV57_1542 (A0A2H9VUP8)
